Protein biosynthesis > ribosome biogenesis > small ribosomal subunit (SSU) > SSU proteome > component RPS2
Oryza sativa ssp. indica, MapMan bin assignment (PLAZA 5.0)

Identifier: 17.1.3.1.2
Parent bin: Protein biosynthesis > ribosome biogenesis > small ribosomal subunit (SSU) > SSU proteome

Genes assigned to this bin (2):
- OsR498G0713724300.01
- OsR498G0307244300.01
